# hormone metabolism > cytokinin > synthesis-degradation

Organism: Eucalyptus grandis
Source: MapMan bin assignment (MapMan 3, Phytozome 201)

Genes assigned to this bin (1):
- 6-benzylaminopurine-9-(beta-glucoside)

Identifier: 17.4.1.1002
Parent bin: hormone metabolism > cytokinin > synthesis-degradation
